L-isoleucine biosynthesis in Smittium megazygosporum

Class: Amino-acid biosynthesis. Proteins placed by automatic annotation (unreviewed entries).

Sub-pathway: 2-oxobutanoate from L-threonine
Step 1 of 1: threonine ammonia-lyase (EC 4.3.1.19). Genes: BB560_007159 (A0A2T9XYC2)
  L-threonine = 2-oxobutanoate + NH4(+) [RHEA:22108]

Sub-pathway: L-isoleucine from 2-oxobutanoate
Step 1 of 4: acetolactate synthase (EC 2.2.1.6). Genes: BB560_004892 (A0A2T9Z7Z9), BB560_001278 (A0A2T9ZI13)
  2 pyruvate + H(+) = (2S)-2-acetolactate + CO2 [RHEA:25249]
Step 3 of 4: dihydroxy-acid dehydratase (EC 4.2.1.9). Genes: BB560_006714 (A0A2T9Y288)
  (2R,3R)-2,3-dihydroxy-3-methylpentanoate = (S)-3-methyl-2-oxopentanoate + H2O [RHEA:27694]
  (2R)-2,3-dihydroxy-3-methylbutanoate = 3-methyl-2-oxobutanoate + H2O [RHEA:24809]

Not placed at a step:
Other members. Genes: BB560_005610 (A0A2T9Z2E5), BB560_003560 (A0A2T9ZBN0), BB560_003559 (A0A2T9ZBP3), BB560_001300 (A0A2T9ZHX2)
